LOC100608180
Organism: Pan troglodytes

Ligands in cell-cell communication lists:
- HHLA2: listed by ConnectomeDB2025; inferred from the human pair; PMID 33229411
- TAFA2: listed by ConnectomeDB2025; inferred from the human pair; PMID 36178190